A KEGG organism pathway
Organism: Amphiprion ocellaris (clown anemonefish) (Eukaryotes > Animals > Fishes > other Teleostei)
Genes are placed on KEGG's reference pathway by orthology. The organism may not use every step.

## Reaction sequence 1
1) L-Ornithine <=> L-Glutamate 5-semialdehyde. L-Ornithine + 2-Oxoglutarate <=> L-Glutamate 5-semialdehyde + L-Glutamate (R00667, EC 2.6.1.13). Catalysed by ornithine--oxo-acid transaminase: oat (111570634).
2) L-Glutamate 5-semialdehyde <=> (S)-1-Pyrroline-5-carboxylate. L-Glutamate 5-semialdehyde <=> (S)-1-Pyrroline-5-carboxylate + H2O (R03314). Non-enzymatic.
3) (S)-1-Pyrroline-5-carboxylate <=> L-Proline. L-Proline + NAD+ <=> (S)-1-Pyrroline-5-carboxylate + NADH + H+ (R01248, EC 1.5.1.2). Catalysed by pyrroline-5-carboxylate reductase: pycr3 (111573390), pycr1a (111579418), pycr1b (111581953). Alternatively: L-Proline + NADP+ <=> (S)-1-Pyrroline-5-carboxylate + NADPH + H+ (R01251, EC 1.5.1.2). Catalysed by pyrroline-5-carboxylate reductase: pycr3, pycr1a, pycr1b.
4) L-Proline => (S)-1-Pyrroline-5-carboxylate. L-Proline + Quinone <=> (S)-1-Pyrroline-5-carboxylate + Hydroquinone (R01253, EC 1.5.5.2). Catalysed by proline dehydrogenase: prodhb (111565684), prodha (111574927).

## Reaction sequence 2
1) L-Arginine <=> Guanidinoacetate. L-Arginine + Glycine <=> L-Ornithine + Guanidinoacetate (R00565, EC 2.1.4.1). Catalysed by glycine amidinotransferase: gatm (111563874).
2) Guanidinoacetate => Creatine. S-Adenosyl-L-methionine + Guanidinoacetate <=> S-Adenosyl-L-homocysteine + Creatine (R01883, EC 2.1.1.2). Catalysed by guanidinoacetate N-methyltransferase: gamt (111582783).
3) Creatine => Phosphocreatine. ATP + Creatine <=> ADP + Phosphocreatine (R01881, EC 2.7.3.2). Catalysed by creatine kinase: 111564683, ckmt1 (111570078), 111576877, ckmt2a (111583374), ckba (111584789); creatine kinase M-type: ckma (111562893), zgc:172076 (111576620), ckmb (111583869).
4) Phosphocreatine => Creatinine. Phosphocreatine <=> Creatinine + Orthophosphate (R07420). Non-enzymatic.

## Reaction sequence 3
1) L-Glutamate => L-Glutamyl 5-phosphate. ATP + L-Glutamate <=> ADP + L-Glutamyl 5-phosphate (R00239, EC 2.7.2.11). Catalysed by delta-1-pyrroline-5-carboxylate synthetase: 111571793, aldh18a1 (111579056).
2) L-Glutamyl 5-phosphate => L-Glutamate 5-semialdehyde. L-Glutamate 5-semialdehyde + Orthophosphate + NADP+ <=> L-Glutamyl 5-phosphate + NADPH + H+ (R03313, EC 1.2.1.41). Catalysed by delta-1-pyrroline-5-carboxylate synthetase: 111571793, aldh18a1.
3) L-Glutamate 5-semialdehyde <=> (S)-1-Pyrroline-5-carboxylate. L-Glutamate 5-semialdehyde <=> (S)-1-Pyrroline-5-carboxylate + H2O (R03314). Non-enzymatic.
4) (S)-1-Pyrroline-5-carboxylate <=> L-Proline. Reaction R01251 (pycr3, pycr1a, pycr1b), as in step 3 of reaction sequence 1.

## Reaction sequence 4
1) L-Arginine => L-Ornithine. L-Arginine + H2O <=> L-Ornithine + Urea (R00551, EC 3.5.3.1). Catalysed by arginase: arg2 (111579372), arg1 (111583245).
2) L-Ornithine => Putrescine. L-Ornithine <=> Putrescine + CO2 (R00670, EC 4.1.1.17). Catalysed by ornithine decarboxylase: odc1 (111571201), 111584529.

## Reaction sequence 5 (genes listed for only part of it)
1) Putrescine => N-Acetylputrescine. Reaction R01156. No gene is listed for this step.
2) N-Acetylputrescine => N4-Acetylaminobutanal. N-Acetylputrescine + H2O + Oxygen <=> N4-Acetylaminobutanal + Ammonia + Hydrogen peroxide (R04025, EC 1.4.3.4). Catalysed by monoamine oxidase: maoa (111563864), si:ch211-127i16.2 (111579096).
3) N4-Acetylaminobutanal => 4-Acetamidobutanoate. N4-Acetylaminobutanal + NAD+ + H2O <=> 4-Acetamidobutanoate + NADH + H+ (R05050, EC 1.2.1.3). Catalysed by aldehyde dehydrogenase (NAD+): aldh16a1 (111566376), aldh2 (111569451), aldh3a2b (111580865), 111581222, 111581226; aldehyde dehydrogenase family 9 member A1: aldh9a1a.1 (111576143), aldh9a1b (111587224); aldehyde dehydrogenase family 7 member A1: aldh7a1 (111565984).
4) 4-Acetamidobutanoate => 4-Aminobutanoate. Reaction R01987. No gene is listed for this step.

## Reaction sequence 6 (genes listed for only part of it)
1) L-Arginine => Agmatine. Reaction R00566. No gene is listed for this step.
2) Agmatine => Putrescine. Reaction R01157. No gene is listed for this step.
3) New starting compound: S-Adenosyl-L-methionine => S-Adenosylmethioninamine. S-Adenosyl-L-methionine + H+ <=> S-Adenosylmethioninamine + CO2 (R00178, EC 4.1.1.50). Catalysed by S-adenosylmethionine decarboxylase: amd1 (111585830).
4) S-Adenosylmethioninamine + Putrescine => Spermidine. S-Adenosylmethioninamine + Putrescine <=> 5'-Methylthioadenosine + Spermidine (R01920, EC 2.5.1.16). Catalysed by spermidine synthase: srm (111566406).

## Further reactions
  L-Glutamate 5-semialdehyde => L-Glutamate. L-Glutamate 5-semialdehyde + NADP+ + H2O <=> L-Glutamate + NADPH + H+ (R13148, EC 1.2.1.88). Catalysed by 1-pyrroline-5-carboxylate dehydrogenase: aldh4a1 (111580521).
  L-Arginine => N(omega)-Hydroxyarginine. L-Arginine + Oxygen + NADPH + H+ <=> N(omega)-Hydroxyarginine + NADP+ + H2O (R00558, EC 1.14.13.39). Catalysed by nitric-oxide synthase, brain: nos1 (111572539).
  N(omega)-Hydroxyarginine => Nitric oxide. NADPH + 2 N(omega)-Hydroxyarginine + 2 Oxygen + H+ <=> NADP+ + 2 Nitric oxide + 2 L-Citrulline + 2 H2O (R00111, EC 1.14.13.39). Catalysed by nitric-oxide synthase, brain: nos1.
  4-Guanidinobutanoate <=> 4-Aminobutanoate. 4-Guanidinobutanoate + H2O <=> 4-Aminobutanoate + Urea (R01990, EC 3.5.3.7). Catalysed by taurocyamine/4-guanidinobutanoate/3-guanidinopropanoate hydrolase: agmat (111562735).
  4-Aminobutanoate => 4-Guanidinobutanoate. L-Arginine + 4-Aminobutanoate <=> L-Ornithine + 4-Guanidinobutanoate (R01989, EC 2.1.4.1). Catalysed by glycine amidinotransferase: gatm.
  4-Aminobutanoate => Homocarnosine. Homocarnosine + H2O <=> 4-Aminobutanoate + L-Histidine (R01992, EC 3.4.13.18). Catalysed by cytosolic nonspecific dipeptidase: cndp2 (111585218).
  Putrescine => 4-Aminobutyraldehyde. Putrescine + Oxygen + H2O <=> 4-Aminobutyraldehyde + Ammonia + Hydrogen peroxide (R01151, EC 1.4.3.22). Catalysed by diamine oxidase: aoc1 (111562815).
  4-Aminobutyraldehyde => 4-Aminobutanoate. 4-Aminobutyraldehyde + NADP+ + H2O <=> 4-Aminobutanoate + NADPH + H+ (R01986, EC 1.2.1.3). Catalysed by aldehyde dehydrogenase (NAD+): aldh16a1, aldh2, aldh3a2b, 111581222, 111581226; aldehyde dehydrogenase family 9 member A1: aldh9a1a.1, aldh9a1b; aldehyde dehydrogenase family 7 member A1: aldh7a1.
  4-Aminobutyraldehyde => 4-Aminobutanoate. 4-Aminobutyraldehyde + NAD+ + H2O <=> 4-Aminobutanoate + NADH + H+ (R02549, EC 1.2.1.3). Catalysed by aldehyde dehydrogenase (NAD+): aldh16a1, aldh2, aldh3a2b, 111581222, 111581226; aldehyde dehydrogenase family 9 member A1: aldh9a1a.1, aldh9a1b; aldehyde dehydrogenase family 7 member A1: aldh7a1.
  Putrescine => N-Acetylputrescine. Acetyl-CoA + Putrescine <=> CoA + N-Acetylputrescine (R01154, EC 2.3.1.57). Catalysed by diamine N-acetyltransferase: sat2a.1 (111573241), 111573818, 111586766, sat2b (111588519).
  S-Adenosylmethioninamine + Spermidine => Spermine. S-Adenosylmethioninamine + Spermidine <=> 5'-Methylthioadenosine + Spermine (R02869, EC 2.5.1.22). Catalysed by spermine synthase: sms (111567113).
  Spermine => Spermidine. Spermine + Oxygen + H2O <=> Spermidine + 3-Aminopropanal + Hydrogen peroxide (R09076, EC 1.5.3.16). Catalysed by spermine oxidase: smox (111582510), 111582579.
  L-Glutamate 5-semialdehyde => L-Glutamate. L-Glutamate 5-semialdehyde + NAD+ + H2O <=> L-Glutamate + NADH + H+ (R00245, EC 1.2.1.88). Catalysed by 1-pyrroline-5-carboxylate dehydrogenase: aldh4a1.
  (S)-1-Pyrroline-5-carboxylate => L-Glutamate. (S)-1-Pyrroline-5-carboxylate + NAD+ + 2 H2O <=> L-Glutamate + NADH + H+ (R00707, EC 1.2.1.88). Catalysed by 1-pyrroline-5-carboxylate dehydrogenase: aldh4a1.
  L-Proline => Hydroxyproline. L-Proline + 2-Oxoglutarate + Oxygen <=> Hydroxyproline + Succinate + CO2 (R01252, EC 1.14.11.2). Catalysed by prolyl 4-hydroxylase: 111563190, p4ha3 (111580433), p4ha1b (111581554), 111583241, 111583242, 111583243, 111583246.
  Hydroxyproline => L-1-Pyrroline-3-hydroxy-5-carboxylate. Hydroxyproline + Quinone <=> L-1-Pyrroline-3-hydroxy-5-carboxylate + Hydroquinone (R03295, EC 1.5.5.3). Catalysed by hydroxyproline dehydrogenase: prodh2 (111581595).
  L-1-Pyrroline-3-hydroxy-5-carboxylate => Hydroxyproline. Hydroxyproline + NAD+ <=> L-1-Pyrroline-3-hydroxy-5-carboxylate + NADH + H+ (R03291, EC 1.5.1.2). Catalysed by pyrroline-5-carboxylate reductase: pycr3, pycr1a, pycr1b.
  L-1-Pyrroline-3-hydroxy-5-carboxylate => Hydroxyproline. Hydroxyproline + NADP+ <=> L-1-Pyrroline-3-hydroxy-5-carboxylate + NADPH + H+ (R03293, EC 1.5.1.2). Catalysed by pyrroline-5-carboxylate reductase: pycr3, pycr1a, pycr1b.
  L-4-Hydroxyglutamate semialdehyde => L-erythro-4-Hydroxyglutamate. L-erythro-4-Hydroxyglutamate + NADH + H+ <=> L-4-Hydroxyglutamate semialdehyde + NAD+ + H2O (R05051, EC 1.2.1.88). Catalysed by 1-pyrroline-5-carboxylate dehydrogenase: aldh4a1.
  L-erythro-4-Hydroxyglutamate => (4R)-4-Hydroxy-2-oxoglutarate. L-erythro-4-Hydroxyglutamate + 2-Oxoglutarate <=> (4R)-4-Hydroxy-2-oxoglutarate + L-Glutamate (R05052, EC 2.6.1.1). Catalysed by aspartate aminotransferase, cytoplasmic: got1 (111578275), got1l1 (111579819), 111580410; aspartate aminotransferase, mitochondrial: got2b (111587673).
  (4R)-4-Hydroxy-2-oxoglutarate => Glyoxylate + Pyruvate. (4R)-4-Hydroxy-2-oxoglutarate <=> Pyruvate + Glyoxylate (R00471, EC 4.1.3.16). Catalysed by 4-hydroxy-2-oxoglutarate aldolase: hoga1 (111580411).
  L-1-Pyrroline-3-hydroxy-5-carboxylate => L-erythro-4-Hydroxyglutamate. L-1-Pyrroline-3-hydroxy-5-carboxylate + NAD+ + 2 H2O <=> L-erythro-4-Hydroxyglutamate + NADH + H+ (R04444, EC 1.2.1.88). Catalysed by 1-pyrroline-5-carboxylate dehydrogenase: aldh4a1.
  L-1-Pyrroline-3-hydroxy-5-carboxylate => L-erythro-4-Hydroxyglutamate. L-1-Pyrroline-3-hydroxy-5-carboxylate + NADP+ + 2 H2O <=> L-erythro-4-Hydroxyglutamate + NADPH + H+ (R04445, EC 1.2.1.88). Catalysed by 1-pyrroline-5-carboxylate dehydrogenase: aldh4a1.
  D-Proline => 1-Pyrroline-2-carboxylate. D-Proline + Oxygen <=> 1-Pyrroline-2-carboxylate + Hydrogen peroxide (R02894, EC 1.4.3.3). Catalysed by D-amino-acid oxidase: dao (111588560).
  Peptide => L-Proline. Peptide + H2O <=> L-Proline + Peptide (R00135, EC 3.4.11.5). Catalysed by cytosol aminopeptidase: lap3 (111574712).
  trans-3-Hydroxy-L-proline => 1-Pyrroline-2-carboxylate. trans-3-Hydroxy-L-proline <=> 1-Pyrroline-2-carboxylate + H2O (R04374, EC 4.2.1.77). Catalysed by trans-L-3-hydroxyproline dehydratase: 111566664.

Name of this pathway: Arginine and proline metabolism - Amphiprion ocellaris (clown anemonefish)
KEGG pathway aoce00330
Class: Metabolism > Amino acid metabolism

## Modules complete in this genome
  Polyamine biosynthesis, arginine => ornithine => putrescine (M00134)
  GABA biosynthesis, eukaryotes, putrescine => GABA (M00135)
  Creatine pathway (M00047)
  Proline biosynthesis, glutamate => proline (M00015)
  Proline degradation, proline => glutamate (M00970)
  Proline metabolism (M00972)
